Cytoskeleton organisation > actin and tubulin folding > post-CCT Tubulin folding pathway > TFC tubulin folding cofactors
Prasinoderma coloniale, MapMan bin assignment (PLAZA 5.0)

Identifier: 20.3.3.1
Parent bin: Cytoskeleton organisation > actin and tubulin folding > post-CCT Tubulin folding pathway
Child terms with annotated genes: Cytoskeleton organisation > actin and tubulin folding > post-CCT Tubulin folding pathway > TFC tubulin folding cofactors > cofactor (TFC-A) (1); Cytoskeleton organisation > actin and tubulin folding > post-CCT Tubulin folding pathway > TFC tubulin folding cofactors > cofactor (TFC-B) (1); Cytoskeleton organisation > actin and tubulin folding > post-CCT Tubulin folding pathway > TFC tubulin folding cofactors > cofactor (TFC-C) (2); Cytoskeleton organisation > actin and tubulin folding > post-CCT Tubulin folding pathway > TFC tubulin folding cofactors > cofactor (TFC-D) (1); Cytoskeleton organisation > actin and tubulin folding > post-CCT Tubulin folding pathway > TFC tubulin folding cofactors > cofactor (TFC-E) (1)

Cytoskeleton organisation > actin and tubulin folding > post-CCT Tubulin folding pathway > TFC tubulin folding cofactors > cofactor (TFC-A) (1):
- PRCOL_00002235

Cytoskeleton organisation > actin and tubulin folding > post-CCT Tubulin folding pathway > TFC tubulin folding cofactors > cofactor (TFC-B) (1):
PRCOL_00000740

Cytoskeleton organisation > actin and tubulin folding > post-CCT Tubulin folding pathway > TFC tubulin folding cofactors > cofactor (TFC-C) (2):
- PRCOL_00003435
- PRCOL_00004923

Cytoskeleton organisation > actin and tubulin folding > post-CCT Tubulin folding pathway > TFC tubulin folding cofactors > cofactor (TFC-D) (1):
PRCOL_00002890

Cytoskeleton organisation > actin and tubulin folding > post-CCT Tubulin folding pathway > TFC tubulin folding cofactors > cofactor (TFC-E) (1):
- PRCOL_00002543
